Organism: Micromonas commoda
Source: MapMan bin assignment (PLAZA 5.0)

Genes assigned to this bin (1):
- MCO06G200

MapMan bin: Protein biosynthesis > ribosome biogenesis > large ribosomal subunit (LSU) > LSU proteome > component RPL37a
Identifier: 17.1.2.1.40
Parent bin: Protein biosynthesis > ribosome biogenesis > large ribosomal subunit (LSU) > LSU proteome
